One subsystem of Gut microbiome atlas model msp_0580, a genome-scale metabolic model of unclassified Fusobacterium (metagenomic species pangenome msp_0580): 6 reactions.
The model file names no subsystems; reactions are grouped by the subsystem or pathway that their identifiers have in BiGG, VMH, KEGG or MetaCyc, so a group may be only a fragment of its pathway.

reaction | equation | compartment | EC | gene rule | PMID
3'-Phospho-5'-adenylyl sulfate 3'(2')-phosphohydrolase | H2O + 3-phosphoadenylylsulfate => Phosphate + H+ + APS | cytosol | 3.1.3.7 | - | -
Sulfur:oxygen oxidoreductase | H2O + O2 + S => H+ + Sulfite | cytosol | 1.13.11.18 | - | -
Sulfite:oxygen oxidoreductase | H2O + O2 + Sulfite => H2O2 + Sulfate + H+ | cytosol | 1.8.3.1 | - | -
hydrogen-sulfide:NADP+ oxidoreductase | 3 NADPH + 4 H+ + Sulfite => 3 H2O + 3 NADP + H2S | cytosol | 1.8.1.2, 1.8.2.2 | - | -
thiosulfate:cyanide sulfurtranserase | Sulfite + Thiocyanate => HCN + H2S2O3 | cytosol | 2.8.1.1 | - | -
adenosine 3',5'-bisphosphate,sulfite:oxidized-thioredoxin oxidoreductase | 3-phosphoadenylylsulfate + trdrd => Adenosine 3-5-bisphosphate + Sulfite + trdox | cytosol | 1.8.4.8 | - | -

Subsystem: Sulfur metabolism